beta-Alanine metabolism in Chryseobacterium nakagawai
Subsystem of 1241982.8 (emmamglass/ProbioticsAndWomensHealth), a genome-scale metabolic model of Chryseobacterium nakagawai. It holds 6 reactions and 9 genes.
The model file names no subsystems; reactions are grouped by the subsystem or pathway that their identifiers have in BiGG, VMH, KEGG or MetaCyc, so a group may be only a fragment of its pathway.
Identifiers like bme:BMEII0141 are KEGG genes, often of other species, which seem to stand in for this genome's matching genes.

reaction | equation | compartment | EC | gene rule | PMID
3-aminopropanal:NAD+ oxidoreductase | 3-Aminopropanal + H2O + NAD <-> beta-Alanine + NADH + 2 H+ | cytosol | 1.2.1.-, 1.2.1.19, 1.2.1.3 | bme:BMEII0141 or cnk:EG343_00710 or cnk:EG343_02765 or sld:T261_0279 | -
Pantoate:Beta-Alanine Ligase (Amp-Forming) | ATP + beta-Alanine + Pantoate -> PPi + AMP + 2 H+ + PAN | cytosol | 6.3.2.1 | cnk:EG343_18635 | -
3-Oxopropanoate:NAD+ oxidoreductase (decarboxylating, | 3-Oxopropanoate + NAD + CoA <-> NADH + CO2 + Acetyl-CoA | cytosol | 1.2.1.18, 1.2.1.27 | cnk:EG343_05805 | -
3-Oxopropanoate:NADP+ oxidoreductase (decarboxylating, | NADP + CoA + 3-Oxopropanoate <-> NADPH + CO2 + Acetyl-CoA | cytosol | 1.2.1.18 | cnk:EG343_05805 | -
3-Hydroxypropionyl-CoA hydro-lyase | 3-Hydroxypropanoyl-CoA <-> Acrylyl-CoA + H2O | cytosol | 4.2.1.116, 4.2.1.17 | lyg:C1N55_15560 or ngv:CDO52_07320 | -
L-Aspartate 1-Carboxy-Lyase (Beta-Alanine-Forming) | L-Aspartate + H+ -> beta-Alanine + CO2 | cytosol | 4.1.1.11, 4.1.1.15 | cgn:OK18_02950 | -